Lipoate biosynthesis in Herminiimonas arsenicoxydans

Genome GCA_000026125.1 (Betaproteobacteria); 2 of 3 orthologous groups present.

- LipA, Lipoate synthase (COG0320; EC 2.8.1.8): HEAR3003 (CAL63113.1, 335 aa)
  [[Fe-S] cluster scaffold protein carrying a second [4Fe-4S](2+) cluster] + N(6)-octanoyl-L-lysyl-[protein] + 2 oxidized [2Fe-2S]-[ferredoxin] + 2 S-adenosyl-L-methionine + 4 H(+) = [[Fe-S] cluster scaffold protein] + N(6)-[(R)-dihydrolipoyl]-L-lysyl-[protein] + 4 Fe(3+) + 2 hydrogen sulfide + 2 5'-deoxyadenosine + 2 L-methionine + 2 reduced [2Fe-2S]-[ferredoxin]
- LipB, Lipoate-protein ligase B (COG0321; EC 2.3.1.181): HEAR3002 (CAL63112.1, 216 aa)
  octanoyl-[ACP] + L-lysyl-[protein] = N(6)-octanoyl-L-lysyl-[protein] + holo-[ACP] + H(+)
Not found in this genome: LplA (COG0095)
